MapMan bin: Carbohydrate metabolism > sucrose metabolism > degradation > invertase activities
Species: Daucus carota
Database: MapMan bin assignment (PLAZA 5.0)
Identifier: 3.1.4.1
Parent bin: Carbohydrate metabolism > sucrose metabolism > degradation
Child terms with annotated genes: Carbohydrate metabolism > sucrose metabolism > degradation > invertase activities > acid beta-fructofuranosidase (CWIN) (6); Carbohydrate metabolism > sucrose metabolism > degradation > invertase activities > acid beta-fructofuranosidase (VIN) (6); Carbohydrate metabolism > sucrose metabolism > degradation > invertase activities > alkaline sucrose-specific invertase (CIN) (7)

Carbohydrate metabolism > sucrose metabolism > degradation > invertase activities > acid beta-fructofuranosidase (CWIN) (6):
DCAR_020738, DCAR_013406, DCAR_013407, DCAR_023361, DCAR_003134, DCAR_009173

Carbohydrate metabolism > sucrose metabolism > degradation > invertase activities > acid beta-fructofuranosidase (VIN) (6):
- DCAR_008466
- DCAR_004922
- DCAR_018105
- DCAR_014623
- DCAR_014624
- DCAR_006813

Carbohydrate metabolism > sucrose metabolism > degradation > invertase activities > alkaline sucrose-specific invertase (CIN) (7):
- DCAR_001077
- DCAR_003696
- DCAR_006155
- DCAR_009482
- DCAR_022899
- DCAR_022958
- DCAR_029337
